Toluene degradation - Shewanella decolorationis
KEGG pathway sdeo00623
Organism: Shewanella decolorationis (Prokaryotes > Bacteria > other Gammaproteobacteria > Shewanella)
Projected from a reference pathway through KEGG orthologs, so not all of it need apply to this organism.
Class: Metabolism > Xenobiotics biodegradation and metabolism

## Reactions
- 3-Chloro-2-methyldienelactone => 3-Chloro-2-methylmaleylacetate. 3-Chloro-2-methyldienelactone + H2O <=> 3-Chloro-2-methylmaleylacetate (R09220, EC 3.1.1.45). Catalysed by carboxymethylenebutenolidase: D0436_17970.
- 2-Chloro-5-methyl-cis-dienelactone => 2-Chloro-5-methylmaleylacetate. 2-Chloro-5-methyl-cis-dienelactone + H2O <=> 2-Chloro-5-methylmaleylacetate (R09222, EC 3.1.1.45). Catalysed by carboxymethylenebutenolidase: D0436_17970.
